Lipoprotein biosynthesis (diacylglyceryl transfer) in Lutibacter maritimus

Class: Protein modification. Proteins placed by automatic annotation (unreviewed entries).

Member: phosphatidylglycerol--prolipoprotein diacylglyceryl transferase (EC 2.5.1.145). Genes: lgt (SAMN04488006_3084, A0A1I6SJ53)
  L-cysteinyl-[prolipoprotein] + a 1,2-diacyl-sn-glycero-3-phospho-(1'-sn-glycerol) = an S-1,2-diacyl-sn-glyceryl-L-cysteinyl-[prolipoprotein] + sn-glycerol 1-phosphate + H(+) [RHEA:56712]
